Organism: Cellulosimicrobium cellulans F16. Proteins placed by automatic annotation (unreviewed entries).

Member: UDP-glucose--hexose-1-phosphate uridylyltransferase (EC 2.7.7.12). Genes: M768_05955 (A0A0M0FD17)
  alpha-D-galactose 1-phosphate + UDP-alpha-D-glucose = alpha-D-glucose 1-phosphate + UDP-alpha-D-galactose [RHEA:13989]
Member: UDP-glucose 4-epimerase (EC 5.1.3.2). Genes: M768_03110 (A0A0M0FCR9)
  UDP-alpha-D-glucose = UDP-alpha-D-galactose [RHEA:22168]

Pathway: galactose metabolism (carbohydrate metabolism) in Cellulosimicrobium cellulans F16.
